# Glyoxylate and dicarboxylate metabolism - Prevotella jejuni
KEGG pathway pje00630
Organism: Prevotella jejuni (Prokaryotes > Bacteria > Bacteroidota > Prevotella)
Genes are placed on KEGG's reference pathway by orthology. The organism may not use every step.
Class: Metabolism > Carbohydrate metabolism

[Reactions]
  2-Phosphoglycolate => Glycolate. 2-Phosphoglycolate + H2O <=> Glycolate + Orthophosphate (R01334, EC 3.1.3.18). Catalysed by phosphoglycolate phosphatase: CRM71_10870, CRM71_12495.
  Glycine => L-Serine. 5,10-Methylenetetrahydrofolate + Glycine + H2O <=> Tetrahydrofolate + L-Serine (R00945, EC 2.1.2.1). Catalysed by glycine hydroxymethyltransferase: glyA (CRM71_04240).
  Hydroxypyruvate => D-Glycerate. D-Glycerate + NAD+ <=> Hydroxypyruvate + NADH + H+ (R01388, EC 1.1.1.29). Catalysed by glycerate dehydrogenase: CRM71_13325.
  Glycine => Ammonia. Glycine + Tetrahydrofolate + NAD+ <=> 5,10-Methylenetetrahydrofolate + Ammonia + CO2 + NADH + H+ (R01221, EC 1.4.1.27). Catalysed by glycine cleavage system P protein (glycine dehydrogenase) subunit 1: CRM71_10235; glycine cleavage system P protein (glycine dehydrogenase) subunit 2: CRM71_10230; dihydrolipoyl dehydrogenase: lpdA (CRM71_10225); glycine cleavage system T protein (aminomethyltransferase): gcvT (CRM71_10245); glycine cleavage system H protein: gcvH (CRM71_10240).
  (S)-Malate <=> Oxaloacetate. (S)-Malate + NAD+ <=> Oxaloacetate + NADH + H+ (R00342, EC 1.1.1.37). Catalysed by malate dehydrogenase: CRM71_01410.
  Glycolate <=> Glyoxylate. Glycolate + NAD+ <=> Glyoxylate + NADH + H+ (R00717, EC 1.1.1.29). Catalysed by glycerate dehydrogenase: CRM71_13325.
  L-Glutamate => L-Glutamine. ATP + L-Glutamate + Ammonia <=> ADP + Orthophosphate + L-Glutamine (R00253, EC 6.3.1.2). Catalysed by glutamine synthetase: CRM71_01030, CRM71_02905.
  D-Glycerate => 2-Phospho-D-glycerate. D-Glycerate + ATP <=> 2-Phospho-D-glycerate + ADP (R08572, EC 2.7.1.165). Catalysed by glycerate 2-kinase: CRM71_04135.
  Acetate => Acetyl-CoA. ATP + Acetate + CoA <=> AMP + Diphosphate + Acetyl-CoA (R00235, EC 6.2.1.1). Catalysed by acetyl-CoA synthetase: CRM71_07095.

[Modules complete in this genome]
  Glycine cleavage system (M00621)
